Myo-inositol degradation into D-glucuronate in Zopfia rhizophila CBS 207.26

Class: Polyol metabolism. Proteins placed by automatic annotation (unreviewed entries).

Sub-pathway: D-glucuronate from myo-inositol
Step 1 of 1: inositol oxygenase (EC 1.13.99.1). Genes: K469DRAFT_559499 (A0A6A6EJH0)
  myo-inositol + O2 = D-glucuronate + H2O + H(+) [RHEA:23696]
